Heme O biosynthesis in Sphingomonas xinjiangensis

Class: Porphyrin-containing compound metabolism. Proteins placed by automatic annotation (unreviewed entries).

Sub-pathway: heme O from protoheme
Step 1 of 1: heme o synthase (EC 2.5.1.141). Genes: ctaB (FHT02_002664, A0A840YNE2)
  heme b + (2E,6E)-farnesyl diphosphate + H2O = Fe(II)-heme o + diphosphate [RHEA:28070]
